Organism: Monilinia vaccinii-corymbosi. Proteins placed by automatic annotation (unreviewed entries).

Member: glycogen(starch) synthase (EC 2.4.1.11). Genes: DSL72_002252 (A0A8A3PC60)
  [(1->4)-alpha-D-glucosyl](n) + UDP-alpha-D-glucose = [(1->4)-alpha-D-glucosyl](n+1) + UDP + H(+) [RHEA:18549]
Other members. Genes: DSL72_002262 (A0A8A3PC69), DSL72_009417 (A0A8A3PR12)

Pathway: glycogen biosynthesis (glycan biosynthesis) in Monilinia vaccinii-corymbosi.
